Lung pathology of COVID-19
Canis familiaris pathway, WikiPathways WP5146
This pathway was inferred from Homo sapiens pathway WP5146.gpml (WP5146_r139295) with a 90.0% conversion rate.
Classified as: COVID-19; epithelial cell

This pathway is based on figure 4 of Ref 1

Beginning of a pathway on the Lung Pathology of COVID-19 based on a figure in a paper (Reference 1)

Interactions:
- (TLR8, TLR7, TLR3) stimulates TBK1 (PMID 33132005)
- TBK1 stimulates IRF3 (PMID 33132005)
- TBK1 stimulates NFKB1 (PMID 33132005)
- IRF3 leads to IRF3 [nucleus] (dashed line)
- NFKB1 leads to NFKB1 [nucleus] (dashed line)
- DDX58 stimulates MAVS (PMID 33132005)
- MAVS stimulates TBK1 (PMID 33132005)
- IFIH1 stimulates MAVS (PMID 33132005)
- CGAS stimulates ECSCR [golgi apparatus] (PMID 33132005)
- ECSCR [golgi apparatus] stimulates TBK1 (PMID 33132005)
- (IRF3, NFKB1) stimulates (IL6, CCL2, TNF, IFN-I, CXCL10, IFN-II, IL1B, CSF2, IL18, CXCL8, CXCL9, CXCL11) (PMID 33132005)
- (IL6, CCL2, TNF, IFN-I, CXCL10, IFN-II, IL1B, CSF2, IL18, CXCL8, CXCL9, CXCL11) stimulates Cell death

Genes and proteins (18): IL6, CCL2, CGAS, TLR8, IFIH1, TNF, CXCL10, TLR7, TLR3, MAVS, NFKB1, IL1B, ECSCR, CSF2, IL18, TBK1, CXCL11, IRF3

Metabolites: CXCL8 (CHEBI:138181)

Diagram labels: SARS-CoV-2; Increased in serum and bronchoalveolar lavage fluid; Nucleus; Airway epithelial cell
References:
- Harrison AG et al. (2020) Mechanisms of SARS-CoV-2 Transmission and Pathogenesis. Trends Immunol. PMID 33132005